MapMan bin: Vesicle trafficking > post-Golgi trafficking > vesicle tethering > HOPS/CORVET tethering complexes
Species: Marchantia polymorpha
Database: MapMan bin assignment (PLAZA 5.0)
Identifier: 22.3.4.9
Parent bin: Vesicle trafficking > post-Golgi trafficking > vesicle tethering
Child terms with annotated genes: Vesicle trafficking > post-Golgi trafficking > vesicle tethering > HOPS/CORVET tethering complexes > component VPS11 (1); Vesicle trafficking > post-Golgi trafficking > vesicle tethering > HOPS/CORVET tethering complexes > component VPS16/VCL1 (1); Vesicle trafficking > post-Golgi trafficking > vesicle tethering > HOPS/CORVET tethering complexes > component VPS18 (1); Vesicle trafficking > post-Golgi trafficking > vesicle tethering > HOPS/CORVET tethering complexes > component VPS33 (1); Vesicle trafficking > post-Golgi trafficking > vesicle tethering > HOPS/CORVET tethering complexes > HOPS-specific component VPS39 (1); Vesicle trafficking > post-Golgi trafficking > vesicle tethering > HOPS/CORVET tethering complexes > HOPS-specific component VPS41/VAM2 (2); Vesicle trafficking > post-Golgi trafficking > vesicle tethering > HOPS/CORVET tethering complexes > CORVET-specific component VPS3 (1); Vesicle trafficking > post-Golgi trafficking > vesicle tethering > HOPS/CORVET tethering complexes > CORVET-specific component VPS8 (1)

Vesicle trafficking > post-Golgi trafficking > vesicle tethering > HOPS/CORVET tethering complexes > component VPS11 (1):
- Mapoly0022s0120

Vesicle trafficking > post-Golgi trafficking > vesicle tethering > HOPS/CORVET tethering complexes > component VPS16/VCL1 (1):
Mapoly0052s0038

Vesicle trafficking > post-Golgi trafficking > vesicle tethering > HOPS/CORVET tethering complexes > component VPS18 (1):
- Mapoly0011s0120

Vesicle trafficking > post-Golgi trafficking > vesicle tethering > HOPS/CORVET tethering complexes > component VPS33 (1):
Mapoly0054s0015

Vesicle trafficking > post-Golgi trafficking > vesicle tethering > HOPS/CORVET tethering complexes > HOPS-specific component VPS39 (1):
Mapoly0160s0027

Vesicle trafficking > post-Golgi trafficking > vesicle tethering > HOPS/CORVET tethering complexes > HOPS-specific component VPS41/VAM2 (2):
- Mapoly0052s0123
- Mapoly0052s0125

Vesicle trafficking > post-Golgi trafficking > vesicle tethering > HOPS/CORVET tethering complexes > CORVET-specific component VPS3 (1):
- Mapoly0029s0138

Vesicle trafficking > post-Golgi trafficking > vesicle tethering > HOPS/CORVET tethering complexes > CORVET-specific component VPS8 (1):
- Mapoly0063s0095
